Pathway: Various types of N-glycan biosynthesis - Plasmodium coatneyi
KEGG pathway pcot00513
Organism: Plasmodium coatneyi (Eukaryotes > Protists > Alveolates > Apicomplexans)
Projected from a reference pathway through KEGG orthologs, so not all of it need apply to this organism.
Class: Metabolism > Glycan biosynthesis and metabolism

Reactions
* (Glc)3 (GlcNAc)2 (Man)9 (PP-Dol)1 + Protein asparagine => Dolichyl diphosphate + (Glc)3 (GlcNAc)2 (Man)9 (Asn)1. Protein asparagine + G00008 <=> Dolichyl diphosphate + G00009 (R05976, EC 2.4.99.18). Catalysed by dolichyl-diphosphooligosaccharide---protein glycosyltransferase: PCOAH_00024840; dolichyl-diphosphooligosaccharide---protein glycosyltransferase subunit DDOST/WBP1: PCOAH_00017230.
* UDP-N-acetyl-D-glucosamine + N-Acetyl-D-glucosaminyldiphosphodolichol <=> UDP + N,N'-Chitobiosyldiphosphodolichol (R05970, EC 2.4.1.141). Catalysed by beta-1,4-N-acetylglucosaminyltransferase: PCOAH_00001540; beta-1,4-N-acetylglucosaminyltransferase: PCOAH_00008950.
